Benzoate degradation - Cedecea davisae
KEGG pathway cdav00362
Organism: Cedecea davisae (Prokaryotes > Bacteria > Enterobacteria > Cedecea)
Projected from a reference pathway through KEGG orthologs, so not all of it need apply to this organism.
Only part of this genome's gene assignments is listed here.
Class: Metabolism > Xenobiotics biodegradation and metabolism

## Reactions
- Cyclohexane-1-carboxylate => trans-4-Hydroxycyclohexanecarboxylate. Cyclohexane-1-carboxylate + 2 Reduced ferredoxin + Oxygen + 2 H+ <=> trans-4-Hydroxycyclohexanecarboxylate + 2 Oxidized ferredoxin + H2O (R13327, EC 1.14.15.40). Catalysed by ferredoxin, 2Fe-2S: fdx (ACG1VR_05300).
- 3-Oxoadipyl-CoA => Succinyl-CoA + Acetyl-CoA. Succinyl-CoA + Acetyl-CoA <=> CoA + 3-Oxoadipyl-CoA (R00829, EC 2.3.1.16). Catalysed by acetyl-CoA acyltransferase: fadI (ACG1VR_06580), fadA (ACG1VR_21910).
- 3-Hydroxypimeloyl-CoA => 3-Oxopimeloyl-CoA. 3-Hydroxypimeloyl-CoA + NAD+ <=> 3-Oxopimeloyl-CoA + NADH + H+ (R05305, EC 1.1.1.35). Catalysed by 3-hydroxyacyl-CoA dehydrogenase / enoyl-CoA hydratase / 3-hydroxybutyryl-CoA epimerase / enoyl-CoA isomerase: fadB (ACG1VR_21905).
- 3-Oxopimeloyl-CoA => Glutaryl-CoA. 3-Oxopimeloyl-CoA + CoA <=> Glutaryl-CoA + Acetyl-CoA (R05586, EC 2.3.1.16). Catalysed by acetyl-CoA acyltransferase: fadI, fadA.
- Crotonoyl-CoA => (S)-3-Hydroxybutanoyl-CoA. (S)-3-Hydroxybutanoyl-CoA <=> Crotonoyl-CoA + H2O (R03026, EC 4.2.1.17). Catalysed by 3-hydroxyacyl-CoA dehydrogenase / enoyl-CoA hydratase / 3-hydroxybutyryl-CoA epimerase / enoyl-CoA isomerase: fadB.
- Acetoacetyl-CoA => Acetyl-CoA. 2 Acetyl-CoA <=> CoA + Acetoacetyl-CoA (R00238, EC 2.3.1.16). Catalysed by acetyl-CoA acyltransferase: fadI, fadA.
